MapMan bin: secondary metabolism > phenylpropanoids > unspecified
Species: Eucalyptus grandis
Database: MapMan bin assignment (MapMan 3, Phytozome 201)
Identifier: 16.2.99.1048
Parent bin: secondary metabolism > phenylpropanoids > unspecified

Genes assigned to this bin (1):
- phenylethanol
